Organism: Beta vulgaris subsp. vulgaris
Source: MapMan bin assignment (MapMan store resource 534)

A1-class protease (53):
bv6_149240_ffiw, bv4_094890_psos, bv4_079660_uwpd, bv9_202390_utpk, bv1_007810_gqek, bv2_025170_ehai, bv5_117820_nzej, bv7_161090_cdzy, bv9_204140_wqhs, bv4_074980_suei, bv8_189440_fsfj, bv5_100060_uwnw, bv5_110770_rjpy, bv1_002970_spiz, bv8_194240_jdpp, bv3_063790_ejjy, bv9_211890_aeir, bv6_149220_cxrd, bv_008150_pfms, bv5_112510_onus, bv1_023320_oity, bv4_078130_qtzh, bv6_127630_kpji, bv6_134120_cmuk, bv7_158250_eren,
bv7_180010_jato, bv4_078200_giyh, bv2_038400_cyyk, bv2_044890_mzrg, bv2_041700_thoh, bv6_155800_udan, bv9_210710_onxk, bv2_023750_ksrc, bv6_135560_wyxk, bv8_185820_cggz, bv6_134130_kone, bv7_172270_hkxi, bv4_079440_yzxm, bv6_149250_qora, bv7_162430_hxti, bv6_141370_mcas, bv6_149230_wrmg, bv3_070190_ocqo, bv7_172290_wgtr, bv1_011730_ziaf, bv6_134140_guwn, bv3_069050_rorc, bv1_007620_mkta, bv2_029270_rtgc, bv_009290_qcyw,
bv6_149260_fkpe, bv5_108660_zayc, bv5_123180_zish

MapMan bin: Protein homeostasis > proteolysis > aspartic-type peptidase activities
Identifier: 19.4.3
Parent bin: Protein homeostasis > proteolysis
Child terms with annotated genes: Protein homeostasis > proteolysis > aspartic-type peptidase activities > A1-class protease (Pepsin) (53)
